A KEGG organism pathway
Organism: Falco cherrug (Saker falcon) (Eukaryotes > Animals > Birds > Falconiformes)
Genes are placed on KEGG's reference pathway by orthology. The organism may not use every step.

[Reaction sequence 1]
(1) Lactosylceramide => Lc3Cer. UDP-N-acetyl-D-glucosamine + Lactosylceramide <=> UDP + Lc3Cer (R05971, EC 2.4.1.206). Catalysed by beta-1,3-N-acetylglucosaminyltransferase 5: B3GNT5 (102047405).
(2) Lc3Cer => Lc4Cer. UDP-D-galactose + Lc3Cer <=> UDP + Lc4Cer (R06006, EC 2.4.1.86). Catalysed by beta-1,3-galactosyltransferase 5: B3GALT5 (102051815); beta-1,3-galactosyltransferase 1: B3GALT1 (102046778); beta-1,3-galactosyltransferase 2: B3GALT2 (102051968).

[Further reactions]
* Lc3Cer => Paragloboside. UDP-D-galactose + Lc3Cer <=> UDP + Paragloboside (R05977, EC 2.4.1.275, 2.4.1.-). Catalysed by beta-1,4-galactosyltransferase 1: B4GALT1 (102046112); beta-1,4-galactosyltransferase 2: B4GALT2 (102056545); beta-1,4-galactosyltransferase 3: 102051290, B4GALT3 (102057757); beta-1,4-galactosyltransferase 4: B4GALT4 (102051115).
* Lc4Cer => 3'-isoLM1. CMP-N-acetylneuraminate + Lc4Cer <=> CMP + 3'-isoLM1 (R06153, EC 2.4.3.6). Catalysed by N-acetyllactosaminide alpha-2,3-sialyltransferase (sialyltransferase 6): ST3GAL3 (102055195); beta-galactoside alpha-2,3-sialyltransferase (sialyltransferase 4C): ST3GAL4 (102047460).
* 3'-isoLM1 => Fuc-3'-isoLM1. GDP-L-fucose + 3'-isoLM1 <=> GDP + Fuc-3'-isoLM1 (R06165, EC 2.4.1.65). Catalysed by galactoside 3(4)-fucosyltransferase 3: FUT3 (102058652).
* Lc4Cer => Fuc-Lc4Cer. GDP-L-fucose + Lc4Cer <=> GDP + Fuc-Lc4Cer (R06155, EC 2.4.1.65). Catalysed by galactoside 3(4)-fucosyltransferase 3: FUT3.
* IV2Fuc-Lc4Cer => IV2Fuc,III4Fuc-Lc4Cer. GDP-L-fucose + IV2Fuc-Lc4Cer <=> GDP + IV2Fuc,III4Fuc-Lc4Cer (R06163, EC 2.4.1.65). Catalysed by galactoside 3(4)-fucosyltransferase 3: FUT3.
* Type IA glycolipid => ALeb glycolipid. GDP-L-fucose + Type IA glycolipid <=> GDP + ALeb glycolipid (R06162, EC 2.4.1.65). Catalysed by galactoside 3(4)-fucosyltransferase 3: FUT3.
* Type IB glycolipid => BLeb glycolipid. GDP-L-fucose + Type IB glycolipid <=> GDP + BLeb glycolipid (R06164, EC 2.4.1.65). Catalysed by galactoside 3(4)-fucosyltransferase 3: FUT3.
* Paragloboside => nLc5Cer. UDP-N-acetyl-D-glucosamine + Paragloboside <=> UDP + nLc5Cer (R05975, EC 2.4.1.149). Catalysed by N-acetyllactosaminide beta-1,3-N-acetylglucosaminyltransferase: B3GNT2 (102047111); beta-1,3-N-acetylglucosaminyltransferase 3: B3GNT3 (102054592); beta-1,3-N-acetylglucosaminyltransferase 4: B3GNT4 (102054954).
* nLc5Cer => nLc6Cer. UDP-D-galactose + nLc5Cer <=> UDP + nLc6Cer (R06033, EC 2.4.1.-). Catalysed by beta-1,4-galactosyltransferase 1: B4GALT1; beta-1,4-galactosyltransferase 3: 102051290, B4GALT3; beta-1,4-galactosyltransferase 4: B4GALT4.
* nLc6Cer => nLc7Cer. UDP-N-acetyl-D-glucosamine + nLc6Cer <=> UDP + nLc7Cer (R05974, EC 2.4.1.149). Catalysed by N-acetyllactosaminide beta-1,3-N-acetylglucosaminyltransferase: B3GNT2; beta-1,3-N-acetylglucosaminyltransferase 3: B3GNT3.
* VI2Fuc-nLc6 => (Gal)3 (Glc)1 (GlcNAc)2 (LFuc)2 (Cer)1. GDP-L-fucose + VI2Fuc-nLc6 <=> GDP + G00081 (R06076, EC 2.4.1.152, 2.4.1.65). Catalysed by galactoside 3(4)-fucosyltransferase 3: FUT3; 4-galactosyl-N-acetylglucosaminide 3-alpha-L-fucosyltransferase: FUT9 (102057900); galactoside alpha-1,3-fucosyltransferase 4: FUT4 (102046250).
* (Gal)3 (Glc)1 (GlcNAc)2 (LFuc)2 (Cer)1 => Trifucosyl Lewis y. GDP-L-fucose + G00081 <=> GDP + Trifucosyl Lewis y (R06227, EC 2.4.1.152, 2.4.1.65, 2.4.1.-). Catalysed by galactoside 3(4)-fucosyltransferase 3: FUT3; 4-galactosyl-N-acetylglucosaminide 3-alpha-L-fucosyltransferase: FUT9; galactoside alpha-1,3-fucosyltransferase 4: FUT4.
* nLc6Cer => VI3NeuAc-nLc6Cer. CMP-N-acetylneuraminate + nLc6Cer <=> CMP + VI3NeuAc-nLc6Cer (R06037, EC 2.4.3.6). Catalysed by N-acetyllactosaminide alpha-2,3-sialyltransferase (sialyltransferase 10): ST3GAL6 (102060181).
* nLc6Cer => V3Fuc-nLc6Cer. GDP-L-fucose + nLc6Cer <=> GDP + V3Fuc-nLc6Cer (R06038, EC 2.4.1.152, 2.4.1.65, 2.4.1.-). Catalysed by galactoside 3(4)-fucosyltransferase 3: FUT3; 4-galactosyl-N-acetylglucosaminide 3-alpha-L-fucosyltransferase: FUT9; galactoside alpha-1,3-fucosyltransferase 4: FUT4.
* V3Fuc-nLc6Cer => V3Fuc,III3Fuc-nLc6Cer. GDP-L-fucose + V3Fuc-nLc6Cer <=> GDP + V3Fuc,III3Fuc-nLc6Cer (R06221, EC 2.4.1.152, 2.4.1.65, 2.4.1.-). Catalysed by galactoside 3(4)-fucosyltransferase 3: FUT3; 4-galactosyl-N-acetylglucosaminide 3-alpha-L-fucosyltransferase: FUT9; galactoside alpha-1,3-fucosyltransferase 4: FUT4.
* nLc6Cer => (Gal)3 (Glc)1 (GlcNAc)3 (Cer)1. UDP-N-acetyl-D-glucosamine + nLc6Cer <=> UDP + G00077 (R06189, EC 2.4.1.150). Catalysed by N-acetyllactosaminide beta-1,6-N-acetylglucosaminyltransferase: GCNT2 (102057507).
* nLc6Cer => III3Fuc-nLc6Cer. GDP-L-fucose + nLc6Cer <=> GDP + III3Fuc-nLc6Cer (R06230, EC 2.4.1.152, 2.4.1.65, 2.4.1.-). Catalysed by galactoside 3(4)-fucosyltransferase 3: FUT3; 4-galactosyl-N-acetylglucosaminide 3-alpha-L-fucosyltransferase: FUT9; galactoside alpha-1,3-fucosyltransferase 4: FUT4.
* Type II B antigen => III3,IV2Fuca,IV3Gala-nLc4-Cer. Type II B antigen + GDP-L-fucose <=> III3,IV2Fuca,IV3Gala-nLc4-Cer + GDP (R13174, EC 2.4.1.65). Catalysed by galactoside 3(4)-fucosyltransferase 3: FUT3.
* IV2Fuc-nLc4Cer => III3,IV2Fuc-nLc4Cer. GDP-L-fucose + IV2Fuc-nLc4Cer <=> GDP + III3,IV2Fuc-nLc4Cer (R06095, EC 2.4.1.152, 2.4.1.65, 2.4.1.-). Catalysed by galactoside 3(4)-fucosyltransferase 3: FUT3; 4-galactosyl-N-acetylglucosaminide 3-alpha-L-fucosyltransferase: FUT9; galactoside alpha-1,3-fucosyltransferase 4: FUT4.
* Type II A antigen => III3,IV2Fuca,IV3GalNAca-nLc4-Cer. Type II A antigen + GDP-L-fucose <=> III3,IV2Fuca,IV3GalNAca-nLc4-Cer + GDP (R13173, EC 2.4.1.65). Catalysed by galactoside 3(4)-fucosyltransferase 3: FUT3.
* Paragloboside => III3Fuc-nLc4Cer. GDP-L-fucose + Paragloboside <=> GDP + III3Fuc-nLc4Cer (R06025, EC 2.4.1.152, 2.4.1.65, 2.4.1.-). Catalysed by galactoside 3(4)-fucosyltransferase 3: FUT3; 4-galactosyl-N-acetylglucosaminide 3-alpha-L-fucosyltransferase: FUT9; galactoside alpha-1,3-fucosyltransferase 4: FUT4.
* Paragloboside => Sialyl-3-paragloboside. CMP-N-acetylneuraminate + Paragloboside <=> CMP + Sialyl-3-paragloboside (R06026, EC 2.4.3.6). Catalysed by N-acetyllactosaminide alpha-2,3-sialyltransferase (sialyltransferase 10): ST3GAL6.
* Sialyl-3-paragloboside => 3',8'-LD1. CMP-N-acetylneuraminate + Sialyl-3-paragloboside <=> CMP + 3',8'-LD1 (R06032, EC 2.4.3.8). Catalysed by alpha-N-acetylneuraminate alpha-2,8-sialyltransferase (sialyltransferase 8A): ST8SIA1 (102056471).
* Sialyl-3-paragloboside => IV3NeuAc,III3Fuc-nLc4Cer. GDP-L-fucose + Sialyl-3-paragloboside <=> GDP + IV3NeuAc,III3Fuc-nLc4Cer (R06075, EC 2.4.1.65, 2.4.1.-). Catalysed by galactoside 3(4)-fucosyltransferase 3: FUT3; galactoside alpha-1,3-fucosyltransferase 4: FUT4; galactoside alpha-1,3-fucosyltransferase 7: FUT7 (102059587).
* Paragloboside => IV4Gala-nLc4-Cer. UDP-D-galactose + Paragloboside <=> UDP + IV4Gala-nLc4-Cer (R11375, EC 2.4.1.228). Catalysed by lactosylceramide 4-alpha-galactosyltransferase: A4GALT (102058020), 102057844.
* Paragloboside => PX2. UDP-N-acetyl-D-galactosamine + Paragloboside <=> UDP + PX2 (R11378, EC 2.4.1.79). Catalysed by galactosylgalactosylglucosylceramide beta-D-acetylgalactosaminyltransferase: B3GALNT1 (102056837).
* nLc8Cer => (Gal)4 (Glc)1 (GlcNAc)3 (LFuc)1 (Cer)1. GDP-L-fucose + nLc8Cer <=> GDP + G00084 (R06039, EC 2.4.1.152, 2.4.1.65, 2.4.1.-). Catalysed by galactoside 3(4)-fucosyltransferase 3: FUT3; 4-galactosyl-N-acetylglucosaminide 3-alpha-L-fucosyltransferase: FUT9; galactoside alpha-1,3-fucosyltransferase 4: FUT4.
* (Gal)4 (Glc)1 (GlcNAc)3 (LFuc)1 (Cer)1 => (Gal)4 (Glc)1 (GlcNAc)3 (LFuc)2 (Cer)1. GDP-L-fucose + G00084 <=> GDP + G00085 (R06222, EC 2.4.1.152, 2.4.1.65, 2.4.1.-). Catalysed by galactoside 3(4)-fucosyltransferase 3: FUT3; 4-galactosyl-N-acetylglucosaminide 3-alpha-L-fucosyltransferase: FUT9; galactoside alpha-1,3-fucosyltransferase 4: FUT4.
* (Gal)4 (Glc)1 (GlcNAc)3 (LFuc)2 (Cer)1 => (Gal)4 (Glc)1 (GlcNAc)3 (LFuc)3 (Cer)1. GDP-L-fucose + G00085 <=> GDP + G00086 (R06224, EC 2.4.1.152, 2.4.1.65, 2.4.1.-). Catalysed by galactoside 3(4)-fucosyltransferase 3: FUT3; 4-galactosyl-N-acetylglucosaminide 3-alpha-L-fucosyltransferase: FUT9; galactoside alpha-1,3-fucosyltransferase 4: FUT4.

Name of this pathway: Glycosphingolipid biosynthesis - lacto and neolacto series - Falco cherrug (Saker falcon)
KEGG pathway fch00601
Class: Metabolism > Glycan biosynthesis and metabolism

[Modules complete in this genome]
* Glycosphingolipid biosynthesis, lacto-series, LacCer => Lc4Cer (M00070)
* Glycosphingolipid biosynthesis, neolacto-series, LacCer => nLc4Cer (M00071)
